L-lysine biosynthesis via DAP pathway in Rhodanobacter glycinis

Class: Amino-acid biosynthesis. Proteins placed by automatic annotation (unreviewed entries).

Sub-pathway: (S)-tetrahydrodipicolinate from L-aspartate
Step 2 of 4: aspartate-semialdehyde dehydrogenase (EC 1.2.1.11). Genes: asd (SAMN05192579_11143, A0A1I4E4Y5), asd (EAH88_06850, A0A502CBK6)
  L-aspartate 4-semialdehyde + phosphate + NADP(+) = 4-phospho-L-aspartate + NADPH + H(+) [RHEA:24284]
Step 3 of 4: 4-hydroxy-tetrahydrodipicolinate synthase (EC 4.3.3.7). Genes: dapA (SAMN05192579_101126, A0A1I3XRH3), dapA (EAH88_17795, A0A502FKN4)
  L-aspartate 4-semialdehyde + pyruvate = (2S,4S)-4-hydroxy-2,3,4,5-tetrahydrodipicolinate + H2O + H(+) [RHEA:34171]
Step 4 of 4: 4-hydroxy-tetrahydrodipicolinate reductase (EC 1.17.1.8). Genes: dapB (SAMN05192579_101341, A0A1I3Y6C6), dapB (EAH88_17210, A0A502BV02)
  (S)-2,3,4,5-tetrahydrodipicolinate + NAD(+) + H2O = (2S,4S)-4-hydroxy-2,3,4,5-tetrahydrodipicolinate + NADH + H(+) [RHEA:35323]
  (S)-2,3,4,5-tetrahydrodipicolinate + NADP(+) + H2O = (2S,4S)-4-hydroxy-2,3,4,5-tetrahydrodipicolinate + NADPH + H(+) [RHEA:35331]

Sub-pathway: LL-2,6-diaminopimelate from (S)-tetrahydrodipicolinate (succinylase route)
Step 1 of 3: 2,3,4,5-tetrahydropyridine-2,6-dicarboxylate N-succinyltransferase (EC 2.3.1.117). Genes: dapD (SAMN05192579_10995, A0A1I4DNM2), dapD (EAH88_16155, A0A502BYK2)
  (S)-2,3,4,5-tetrahydrodipicolinate + succinyl-CoA + H2O = (S)-2-succinylamino-6-oxoheptanedioate + CoA [RHEA:17325]
Step 3 of 3: succinyl-diaminopimelate desuccinylase (EC 3.5.1.18). Genes: dapE (SAMN05192579_10991, A0A1I4DLB4), dapE (EAH88_16140, A0A502C0L1)
  N-succinyl-(2S,6S)-2,6-diaminopimelate + H2O = (2S,6S)-2,6-diaminopimelate + succinate [RHEA:22608]

Sub-pathway: DL-2,6-diaminopimelate from LL-2,6-diaminopimelate
Step 1 of 1: diaminopimelate epimerase (EC 5.1.1.7). Genes: dapF (SAMN05192579_11468, A0A1I4F007), dapF (EAH88_08690, A0A502CAL5)
  (2S,6S)-2,6-diaminopimelate = meso-2,6-diaminopimelate [RHEA:15393]

Sub-pathway: L-lysine from DL-2,6-diaminopimelate
Step 1 of 1: diaminopimelate decarboxylase (EC 4.1.1.20). Genes: lysA (SAMN05192579_10393, A0A1I3ZSF6), lysA (EAH88_03985, A0A502CHY7)
  meso-2,6-diaminopimelate + H(+) = L-lysine + CO2 [RHEA:15101]

Not placed at a step:
Other members. Genes: SAMN05192579_105177 (A0A1I4BPP5), EAH88_12395 (A0A502C337)
